Organism: Chromohalobacter marismortui. Proteins placed by automatic annotation (unreviewed entries).

Sub-pathway: (S)-dihydroorotate from bicarbonate
Step 1 of 3: carbamoyl-phosphate synthase (glutamine-hydrolyzing) (EC 6.3.5.5); glutaminase (EC 3.5.1.2). Genes: carA (C8E00_11039, A0A4R7NEM7)
  hydrogencarbonate + L-glutamine + 2 ATP + H2O = carbamoyl phosphate + L-glutamate + 2 ADP + phosphate + 2 H(+) [RHEA:18633]
  L-glutamine + H2O = L-glutamate + NH4(+) [RHEA:15889]
Step 1 of 3: carbamoyl-phosphate synthase (glutamine-hydrolyzing) (EC 6.3.5.5); carbamoyl-phosphate synthase (ammonia) (EC 6.3.4.16). Genes: carB (C8E00_11038, A0A4R7NEN1)
  hydrogencarbonate + L-glutamine + 2 ATP + H2O = carbamoyl phosphate + L-glutamate + 2 ADP + phosphate + 2 H(+) [RHEA:18633]
  hydrogencarbonate + NH4(+) + 2 ATP = carbamoyl phosphate + 2 ADP + phosphate + 2 H(+) [RHEA:18029]
Step 2 of 3: aspartate carbamoyltransferase (EC 2.1.3.2). Genes: C8E00_104306 (A0A4V3F3N3)
  carbamoyl phosphate + L-aspartate = N-carbamoyl-L-aspartate + phosphate + H(+) [RHEA:20013]
Step 3 of 3: dihydroorotase (EC 3.5.2.3). Genes: pyrC (C8E00_104462, A0A4R7NP85)
  (S)-dihydroorotate + H2O = N-carbamoyl-L-aspartate + H(+) [RHEA:24296]

Sub-pathway: orotate from (S)-dihydroorotate (quinone route)
Step 1 of 1: dihydroorotate dehydrogenase (quinone) (EC 1.3.5.2). Genes: pyrD (C8E00_101227, A0A4R7NUY6)
  (S)-dihydroorotate + a quinone = orotate + a quinol [RHEA:30187]

Sub-pathway: UMP from orotate
Step 1 of 2: orotate phosphoribosyltransferase (EC 2.4.2.10). Genes: pyrE (C8E00_104489, A0A4R7NNQ4)
  orotidine 5'-phosphate + diphosphate = orotate + 5-phospho-alpha-D-ribose 1-diphosphate [RHEA:10380]
Step 2 of 2: orotidine-5'-phosphate decarboxylase (EC 4.1.1.23). Genes: pyrF (C8E00_103341, A0A4R7NQT7)
  orotidine 5'-phosphate + H(+) = UMP + CO2 [RHEA:11596]

Pathway: UMP biosynthesis via de novo pathway (pyrimidine metabolism) in Chromohalobacter marismortui.
